Vitamin B12 metabolism in Bradyrhizobium japonicum E109
Subsystem of AGORA2 Bradyrhizobium japonicum E109, a genome-scale metabolic model of Bradyrhizobium japonicum E109, version 2.01. It holds 30 reactions and 22 genes.

reaction | equation | compartment | EC | gene rule | PMID
CBIAT: Cobinamide adenyltransferase | ATP + Cobinamide + H+ <-> Adenosyl cobinamide + triphosphate(5-) | cytosol | 2.5.1.17 | Bradyrhizobium_japonicum_E109__.RAST.CDS.6774 | -
ADOCBIK: Adenosyl cobinamide kinase | Adenosyl cobinamide + ATP -> Adenosyl cobinamide phosphate + ADP + H+ | cytosol | 2.7.1.156 | Bradyrhizobium_japonicum_E109__.RAST.CDS.6778 | -
ACBIPGT: Adenosyl cobinamide phosphate guanyltransferase | Adenosyl cobinamide phosphate + GTP + H+ -> Adenosine-GDP-cobinamide + Diphosphate | cytosol | 2.7.1.156 | Bradyrhizobium_japonicum_E109__.RAST.CDS.6778 | -
ADOCBLS: Adenosylcobalamin 5-phosphate synthase | Adenosine-GDP-cobinamide + N1-(alpha-D-ribosyl)-5,6-dimethylbenzimidazole -> Adenosylcobalamin + GMP + H+ | cytosol | 3.1.3.73 | Bradyrhizobium_japonicum_E109__.RAST.CDS.6779 | -
ADOCBIK2: Adenosyl cobinamide kinase (GTP) | Adenosyl cobinamide + GTP -> Adenosyl cobinamide phosphate + GDP + H+ | cytosol | 2.7.1.156 | Bradyrhizobium_japonicum_E109__.RAST.CDS.6778 | -
CPC2MT: precorrin-2 C20-methyltransferase | S-Adenosyl-L-methionine + cobalt-precorrin 2 -> S-Adenosyl-L-homocysteine + cobalt-precorrin 3 + H+ | cytosol | 2.1.1.130 | Bradyrhizobium_japonicum_E109__.RAST.CDS.6768 | -
P1CM: S adenosyl L methionine precorrin 1 C methyltransferase | S-Adenosyl-L-methionine + Precorrin 1 <-> S-Adenosyl-L-homocysteine + dihydrosirohydrochlorin | cytosol | - | Bradyrhizobium_japonicum_E109__.RAST.CDS.3925 or Bradyrhizobium_japonicum_E109__.RAST.CDS.8695 or Bradyrhizobium_japonicum_E109__.RAST.CDS.6761 | -
UPP3MT3: S adenosyl L methionine uroporphyrinogen III C methyltransferase | S-Adenosyl-L-methionine + Uroporphyrinogen III <-> S-Adenosyl-L-homocysteine + H+ + Precorrin 1 | cytosol | - | Bradyrhizobium_japonicum_E109__.RAST.CDS.6761 or Bradyrhizobium_japonicum_E109__.RAST.CDS.3925 or Bradyrhizobium_japonicum_E109__.RAST.CDS.8695 | -
PC20M: precorrin-2 C20-methyltransferase | S-Adenosyl-L-methionine + dihydrosirohydrochlorin -> S-Adenosyl-L-homocysteine + H+ + Precorrin 3 A | cytosol | 2.1.1.130 | Bradyrhizobium_japonicum_E109__.RAST.CDS.6768 | -
PRE3A: Cobalamin biosynthesis protein CobG | H+ + 0.5 O2 + Precorrin 3 A -> Precorrin 3B | cytosol | 1.14.13.83 | Bradyrhizobium_japonicum_E109__.RAST.CDS.6770 | -
PC17M: precorrin-3B C17-methyltransferase | S-Adenosyl-L-methionine + Precorrin 3B -> S-Adenosyl-L-homocysteine + 3 H+ + Precorrin 4 | cytosol | 2.1.1.131 | Bradyrhizobium_japonicum_E109__.RAST.CDS.6767 | -
PC11M: precorrin-4 C11-methyltransferase | S-Adenosyl-L-methionine + Precorrin 4 -> S-Adenosyl-L-homocysteine + H+ + Precorrin 5 | cytosol | 2.1.1.133 | Bradyrhizobium_japonicum_E109__.RAST.CDS.6763 | -
R05219: Precorrin 5 <=> Precorrin 6X | S-Adenosyl-L-methionine + H2O + Precorrin 5 -> Acetate + S-Adenosyl-L-homocysteine + H+ + Precorrin 6A | cytosol | 2.1.1.152 | Bradyrhizobium_japonicum_E109__.RAST.CDS.6759 | -
SHCHD2: sirohydrochlorin dehydrogenase (NAD) | dihydrosirohydrochlorin + NAD+ -> H+ + NADH + sirohydrochlorin | cytosol | 1.3.1.76, 2.1.1.107 | - | -
SHCHF: sirohydrochlorin ferrochelatase | Fe2+ + sirohydrochlorin -> 3 H+ + Siroheme | cytosol | 2.1.1.107, 1.3.1.76, 4.99.1.4 | Bradyrhizobium_japonicum_E109__.RAST.CDS.8695 | -
CPC3MT: precorrin-3B C17-methyltransferase | S-Adenosyl-L-methionine + cobalt-precorrin 3 -> S-Adenosyl-L-homocysteine + cobalt-precorrin 4 | cytosol | 2.1.1.131 | Bradyrhizobium_japonicum_E109__.RAST.CDS.6767 | -
CPC4MT: precorrin-4 C11-methyltransferase | S-Adenosyl-L-methionine + cobalt-precorrin 4 -> S-Adenosyl-L-homocysteine + cobalt-precorrin 5 + H+ | cytosol | 2.1.1.133 | Bradyrhizobium_japonicum_E109__.RAST.CDS.6763 | -
CPC8MM: precorrin-8X methylmutase | cobalt-precorrin 8 <-> Cobyrinate | cytosol | 5.4.1.2 | Bradyrhizobium_japonicum_E109__.RAST.CDS.6769 | -
CYRDAS: Cob(II)yrinate a,c-diamide synthase (glutamine-hydrolysing) | 2 ATP + Cobyrinate + 2 L-glutamine + H2O -> 2 ADP + Cob(II)yrinate a,c diamide + 2 L-glutamate + H+ + Diphosphate | cytosol | 6.3.1.- | Bradyrhizobium_japonicum_E109__.RAST.CDS.1997 | -
CYRDAR: cob(II)yrinic acid a,c-diamide reductase | 2 Cob(II)yrinate a,c diamide + NADH -> 2 Cob(I)yrinate a,c diamide + H+ + NAD+ | cytosol | 1.16.8.1 | Bradyrhizobium_japonicum_E109__.RAST.CDS.6780 | -
CYRDAAT: cob(I)yrinic acid a,c-diamide adenosyltransferase | ATP + Cob(I)yrinate a,c diamide + H+ -> Adenosyl cobyrinate diamide + triphosphate(5-) | cytosol | 2.5.1.17 | Bradyrhizobium_japonicum_E109__.RAST.CDS.6774 | -
ADCYRS: adenosylcobyric acid synthase (glutamine-hydrolysing) | Adenosyl cobyrinate diamide + 4 ATP + 4 L-glutamine + 4 H2O -> adenosyl-cobyric acid + 4 ADP + 4 L-glutamate + 4 H+ + 4 phosphate | cytosol | 6.3.5.10 | Bradyrhizobium_japonicum_E109__.RAST.CDS.6775 | -
ADCPS1: adenosylcobinamide-phosphate synthase | adenosyl-cobyric acid + 1-Aminopropan-2-ol + ATP -> Adenosyl cobinamide + ADP + H+ + phosphate | cytosol | 6.3.1.10 | Bradyrhizobium_japonicum_E109__.RAST.CDS.6777 | -
ADCPS2: adenosylcobinamide-phosphate synthase | adenosyl-cobyric acid + D-1-Aminopropan-2-ol O-phosphate + ATP -> Adenosyl cobinamide phosphate + ADP + H+ + phosphate | cytosol | 6.3.1.10 | Bradyrhizobium_japonicum_E109__.RAST.CDS.6777 | -
CPPPGO2: Oxygen Independent coproporphyrinogen-III oxidase | 2 S-Adenosyl-L-methionine + Coproporphyrinogen III -> 2 CO2 + 2 5-Deoxyadenosine + 2 L-methionine + Protoporphyrinogen IX | cytosol | 1.3.99.22 | Bradyrhizobium_japonicum_E109__.RAST.CDS.2420 or Bradyrhizobium_japonicum_E109__.RAST.CDS.8189 | -
PC8XM: precorrin-8X methylmutase | H+ + Precorrin 8 -> Hydrogenobyrinate | cytosol | 5.4.1.2 | Bradyrhizobium_japonicum_E109__.RAST.CDS.6769 | -
R05224: Hydrogenobyrinate  <=> Hydrogenobyrinate a,c diamide | 2 ATP + 2 L-glutamine + H2O + Hydrogenobyrinate -> 2 ADP + 2 L-glutamate + H+ + Hydrogenobyrinate a,c diamide + Diphosphate | cytosol | 6.3.5.9, 6.3.5.11 | Bradyrhizobium_japonicum_E109__.RAST.CDS.1997 | -
COCHL: cobaltochelatase | ATP + Co2+ + H2O + Hydrogenobyrinate a,c diamide -> ADP + Cob(II)yrinate a,c diamide + 3 H+ + phosphate | cytosol | 6.6.1.2 | Bradyrhizobium_japonicum_E109__.RAST.CDS.197 or Bradyrhizobium_japonicum_E109__.RAST.CDS.195 | -
RZ5PP: alpha-ribazole 5-phosphate phosphatase | N1-(5-Phospho-alpha-D-ribosyl)-5,6-dimethylbenzimidazole + H2O -> phosphate + N1-(alpha-D-ribosyl)-5,6-dimethylbenzimidazole | cytosol | 3.1.3.- | Bradyrhizobium_japonicum_E109__.RAST.CDS.6757 | -
THRPD: threonine-phosphate decarboxylase | H+ + L-Threonine O-3-phosphate -> D-1-Aminopropan-2-ol O-phosphate + CO2 | cytosol | 4.1.1.81 | Bradyrhizobium_japonicum_E109__.RAST.CDS.6776 | -